# Protein biosynthesis > ribosome biogenesis > large ribosomal subunit (LSU) > LSU processome > 60S ribosomal subunit cytoplasmic maturation > maturation factor (OLI2)

Organism: Zostera marina
Source: MapMan bin assignment (PLAZA 5.0)

Genes assigned to this bin (1):
- Zosma02g15800

Identifier: 17.1.2.2.3.6
Parent bin: Protein biosynthesis > ribosome biogenesis > large ribosomal subunit (LSU) > LSU processome > 60S ribosomal subunit cytoplasmic maturation
